# Photosynthesis > CAM/C4 photosynthesis

Organism: Allium sativum
Source: MapMan bin assignment (PLAZA 5.0)

Photosynthesis > CAM/C4 photosynthesis > phosphoenolpyruvate (PEP) carboxylase activity (11):
- Asa2G03231
- Asa2G03230
- Asa2G03228
- Asa5G05621
- Asa6G06239
- Asa6G06238
- Asa8G05664
- Asa2G04155
- Asa7G07212
- Asa3G03023
- Asa7G07213

Photosynthesis > CAM/C4 photosynthesis > NAD-dependent malate dehydrogenase (1):
Asa8G02860

Identifier: 1.4
Parent bin: Photosynthesis
Child terms with annotated genes: Photosynthesis > CAM/C4 photosynthesis > phosphoenolpyruvate (PEP) carboxylase activity (11); Photosynthesis > CAM/C4 photosynthesis > NAD-dependent malate dehydrogenase (1)
